Tick-Borne Diseases
Mus musculus, Rat Genome Database disease ontology annotations

Bacterial, viral, or parasitic diseases transmitted to humans and animals by the bite of infected ticks. The families Ixodidae and Argasidae contain many bloodsucking species that are important pests of man and domestic birds and mammals and probably exceed all other arthropods in the number and variety of disease agents they transmit. Many of the tick-borne diseases are zoonotic.

Identifier: DOID:9002098
Synonyms: Tick-Borne Disease; Tick-Borne Infection; Tick Borne Infections
Parent terms: is a parasitic protozoa infectious disease; is a Arbovirus Infections; is a Gram-Negative Bacterial Infections
Child terms with annotated genes: tick-borne encephalitis (2); spotted fever (4); Lyme disease (10); Crimean-Congo hemorrhagic fever (1); babesiosis (1)
Evidence codes: ISO sequence orthology

Genes annotated directly (1):
- Rapgef3 (Rap guanine nucleotide exchange factor (GEF) 3): ISO from CTD PMID:24218580

Further genes annotated to more specific terms (16):
C3, Ifna1, Mir146, Cxcl15, Cxcl9, Plaur, Cfb, Il1b, Pecam1, Ccl20, Cxcl10, Nod2, Cd40lg, Cxcr2, Ccl2, Cd40
